fcer2
Organism: Xenopus tropicalis

Ligands in cell-cell communication lists:
c4bpa: listed by ConnectomeDB2025; inferred from the human pair; PMID 1386409